Organism: Drosophila melanogaster

Ligands in cell-cell communication lists:
1. BthD (Selenoprotein BthD): listed by FlyPhoneDB2; other; low rank; prediction
2. CG16995: listed by FlyPhoneDB2; other; low rank; prediction
3. CG4267: listed by FlyPhoneDB2; other; low rank; prediction
4. PGRP-SC2 (Peptidoglycan-recognition protein SC2): listed by FlyPhoneDB2; other; low rank; prediction

Receptor: CG31787